Organism: Gordonia oryzae. Proteins placed by automatic annotation (unreviewed entries).

Member: 7,8-didemethyl-8-hydroxy-5-deazariboflavin synthase (EC 4.3.1.32). Genes: cofG (EF294_10010, A0A3N4GTA6)
  5-amino-5-(4-hydroxybenzyl)-6-(D-ribitylimino)-5,6-dihydrouracil + S-adenosyl-L-methionine = 7,8-didemethyl-8-hydroxy-5-deazariboflavin + 5'-deoxyadenosine + L-methionine + NH4(+) + H(+) [RHEA:55204]

Pathway: coenzyme F0 biosynthesis (cofactor biosynthesis) in Gordonia oryzae.
